Glycerophospholipid catabolism

Organism: Schizosaccharomyces pombe
Source: Reactome R-SPO-6814848; GO: glycerophospholipid catabolic process (GO:0046475)

Inferred computationally, by protein orthology, from the curated human pathway; names of forms and residue numbers follow that pathway's proteins.

Part of: PI Metabolism

References, PMID: 24373430, 17928589

Steps (the source gives no order):

(1) ENPP6 hydrolyzes lysophosphatidylcholine
Reaction: lysophosphatidylcholine [plasma membrane] + H2O [extracellular region] => MAG [extracellular region] + ChoP [extracellular region]
Enzyme or catalyst: ENPP6 (SPBC725.05c) [plasma membrane], glycerophosphocholine cholinephosphodiesterase activity (EC 3.1.4.38)
Where:
  MAG = monoacylglycerol
  ChoP = phosphocholine
References, PMID: 15788404

(2) PNPLA6 hydrolyzes LysoPtdCho
Reaction: H2O [cytosol] + LysoPtdCho [endoplasmic reticulum membrane] => GPCho [cytosol] + LCFA(-) [endoplasmic reticulum membrane]
Enzyme or catalyst: PNPLA6 (nte1) [endoplasmic reticulum membrane], phosphatidylcholine lysophospholipase A1 activity (EC 3.1.1.5)
Where:
  LysoPtdCho = 1-O-acyl-sn-glycero-3-phosphocholine
  GPCho = choline alfoscerate
  LCFA(-) = long-chain fatty acid anion
References, PMID: 17015841, 12514188, 15044461

Genes (2): SPBC725.05c, nte1